Organism: Sphingobacterium paramultivorum. Proteins placed by automatic annotation (unreviewed entries).

Sub-pathway: N(2)-acetyl-L-ornithine from L-glutamate
Step 2 of 4: acetylglutamate kinase (EC 2.7.2.8). Genes: argB (HS960_18195, A0A7G5E641)
  N-acetyl-L-glutamate + ATP = N-acetyl-L-glutamyl 5-phosphate + ADP [RHEA:14629]
Step 3 of 4: N-acetyl-gamma-glutamyl-phosphate reductase (EC 1.2.1.38). Genes: argC (HS960_18000, A0A7G5E604)
  N-acetyl-L-glutamate 5-semialdehyde + phosphate + NADP(+) = N-acetyl-L-glutamyl 5-phosphate + NADPH + H(+) [RHEA:21588]

Sub-pathway: carbamoyl phosphate from bicarbonate
Step 1 of 1: carbamoyl-phosphate synthase (glutamine-hydrolyzing) (EC 6.3.5.5). Genes: carA (HS960_02910, A0A7G5DY36)
  hydrogencarbonate + L-glutamine + 2 ATP + H2O = carbamoyl phosphate + L-glutamate + 2 ADP + phosphate + 2 H(+) [RHEA:18633]
  L-glutamine + H2O = L-glutamate + NH4(+) [RHEA:15889]

Sub-pathway: L-arginine from L-ornithine and carbamoyl phosphate
Step 3 of 3: argininosuccinate lyase (EC 4.3.2.1). Genes: argH (HS960_17890, A0A7G5E5Y2)
  2-(N(omega)-L-arginino)succinate = fumarate + L-arginine [RHEA:24020]

Not placed at a step:
Member: N-succinylornithine carbamoyltransferase (EC 2.1.3.11). Genes: argF' (HS960_18200, A0A7G5E642)
  N(2)-succinyl-L-ornithine + carbamoyl phosphate = N(2)-succinyl-L-citrulline + phosphate + H(+) [RHEA:25884]
Other members. Genes: argG (HS960_18005, A0A7G5E605)

Pathway: L-arginine biosynthesis (amino-acid biosynthesis) in Sphingobacterium paramultivorum.
